D-ribose degradation in Pantoea latae

Class: Carbohydrate metabolism. Proteins placed by automatic annotation (unreviewed entries).

Sub-pathway: D-ribose 5-phosphate from beta-D-ribopyranose
Step 1 of 2: D-ribose pyranase (EC 5.4.99.62). Genes: rbsD (B2J69_15315, A0A1V9DE61)
  beta-D-ribopyranose = beta-D-ribofuranose [RHEA:25432]
Step 2 of 2: ribokinase (EC 2.7.1.15). Genes: rbsK (B2J69_15295, A0A1V9DEE6)
  D-ribose + ATP = D-ribose 5-phosphate + ADP + H(+) [RHEA:13697]

Not placed at a step:
Member: deoxyribokinase (EC 2.7.1.229). Genes: deoK (B2J69_16185, A0A1V9DDP9)
  2-deoxy-D-ribose + ATP = 2-deoxy-D-ribose 5-phosphate + ADP + H(+) [RHEA:30871]
